One subsystem of AGORA2 Escherichia hermannii NBRC 105704, a genome-scale metabolic model of Escherichia hermannii NBRC 105704, version 2.01: 12 reactions and 17 genes.

- L-3-Aminobutyryl-CoA + H+ -> crotonoyl-CoA(4-) + Ammonium in the cytosol. 3-aminobutyryl-CoA ammonia-lyase (EC 4.3.1.14), encoded by g.24323.CDS.3460.
- L-Aspartate 4-semialdehyde + Pyruvate <-> 4-hydroxy-tetrahydrodipicolinate + H2O + H+ in the cytosol. 4-hydroxy-tetrahydrodipicolinate synthase, encoded by 1115512.3.1596.peg or 1115512.3.176.peg or 1115512.3.866.peg.
- 4-hydroxy-tetrahydrodipicolinate + H+ + NADH <-> H2O + NAD+ + 2,3,4,5-Tetrahydrodipicolinate in the cytosol. 4-hydroxy-tetrahydrodipicolinate reductase, encoded by 1115512.3.1264.peg.
- H2O + Succinyl-CoA + 2,3,4,5-Tetrahydrodipicolinate -> CoA + N-Succinyl-2-L-amino-6-oxoheptanedioate in the cytosol. tetrahydrodipicolinate succinylase (EC 2.3.1.117), encoded by 1115512.3.2889.peg.
- 2-Oxoglutarate + N-Succinyl-LL-2,6-diaminoheptanedioate <-> L-glutamate + N-Succinyl-2-L-amino-6-oxoheptanedioate in the cytosol. succinyldiaminopimelate transaminase (EC 2.6.1.17), encoded by 1115512.3.2480_8.peg.
- 2-Oxoglutarate + N6-Acetyl-LL-2,6-diaminoheptanedioate <-> N Acetyl L 2 amino 6 oxopimelate + L-glutamate in the cytosol. Acetyl-L,L-diaminopimelate aminotransferase (EC 2.6.1.-), encoded by 1115512.3.2199.peg.
- N2-Acetyl-L-aminoadipyl-delta-phosphate + NADPH -> N2-Acetyl-L-aminoadipate semialdehyde + NADP+ + phosphate in the cytosol. Lysine biosynthesis AAA pathway 2/AcetylCoA to Lysine, encoded by g.24323.CDS.691 or g.24323.CDS.2265.
- H2O + N6-Acetyl-LL-2,6-diaminoheptanedioate <-> LL-2,6-Diaminoheptanedioate + Acetate in the cytosol. N-acetyl-L,L-diaminopimelate deacetylase (EC 3.5.1.47), encoded by 1115512.3.3635_17.peg.
- meso-2,6-Diaminoheptanedioate + H+ -> CO2 + L-lysine in the cytosol. diaminopimelate decarboxylase (EC 4.1.1.20), encoded by 1115512.3.3625_22.peg or 1115512.3.591_21.peg.
- L-lysine <-> (3S)-3,6-Diaminohexanoate in the cytosol. Lysine 2,3-aminomutase (EC 5.4.3.2), encoded by g.24323.CDS.1684.
- H+ + L-lysine -> 1,5-Diaminopentane + CO2 in the cytosol. lysine decarboxylase (EC 4.1.1.18), encoded by g.24323.CDS.2282 or g.24323.CDS.2931.
- H2O + N-Succinyl-LL-2,6-diaminoheptanedioate -> LL-2,6-Diaminoheptanedioate + Succinate in the cytosol. succinyl-diaminopimelate desuccinylase (EC 3.5.1.18), encoded by 1115512.3.859.peg.

Genes: g.24323.CDS.3460, 1115512.3.1264.peg, 1115512.3.1596.peg, 1115512.3.176.peg, 1115512.3.866.peg, g.24323.CDS.691, g.24323.CDS.2265, 1115512.3.2199.peg, 1115512.3.3635_17.peg, 1115512.3.3625_22.peg, 1115512.3.591_21.peg, g.24323.CDS.1684, g.24323.CDS.2282, g.24323.CDS.2931, 1115512.3.859.peg, 1115512.3.2480_8.peg, 1115512.3.2889.peg

Subsystem: Lysine metabolism